A KEGG organism pathway
Organism: Podarcis muralis (common wall lizard) (Eukaryotes > Animals > Reptiles > Squamata)
Projected from a reference pathway through KEGG orthologs, so not all of it need apply to this organism.

## Reaction sequence 1
(1) L-Ornithine <=> L-Glutamate 5-semialdehyde. L-Ornithine + 2-Oxoglutarate <=> L-Glutamate 5-semialdehyde + L-Glutamate (R00667, EC 2.6.1.13). Catalysed by ornithine--oxo-acid transaminase: OAT (114597399).
(2) L-Glutamate 5-semialdehyde <=> (S)-1-Pyrroline-5-carboxylate. L-Glutamate 5-semialdehyde <=> (S)-1-Pyrroline-5-carboxylate + H2O (R03314). Non-enzymatic.
(3) (S)-1-Pyrroline-5-carboxylate <=> L-Proline. L-Proline + NAD+ <=> (S)-1-Pyrroline-5-carboxylate + NADH + H+ (R01248, EC 1.5.1.2). Catalysed by pyrroline-5-carboxylate reductase: PYCR1 (114589577), PYCR3 (114600194). Alternatively: L-Proline + NADP+ <=> (S)-1-Pyrroline-5-carboxylate + NADPH + H+ (R01251, EC 1.5.1.2). Catalysed by pyrroline-5-carboxylate reductase: PYCR1, PYCR3.
(4) L-Proline => (S)-1-Pyrroline-5-carboxylate. L-Proline + Quinone <=> (S)-1-Pyrroline-5-carboxylate + Hydroquinone (R01253, EC 1.5.5.2). Catalysed by proline dehydrogenase: PRODH (114586481).

## Reaction sequence 2
(1) L-Arginine <=> Guanidinoacetate. L-Arginine + Glycine <=> L-Ornithine + Guanidinoacetate (R00565, EC 2.1.4.1). Catalysed by glycine amidinotransferase: GATM (114584508).
(2) Guanidinoacetate => Creatine. S-Adenosyl-L-methionine + Guanidinoacetate <=> S-Adenosyl-L-homocysteine + Creatine (R01883, EC 2.1.1.2). Catalysed by guanidinoacetate N-methyltransferase: GAMT (114588427).
(3) Creatine => Phosphocreatine. ATP + Creatine <=> ADP + Phosphocreatine (R01881, EC 2.7.3.2). Catalysed by creatine kinase: CKB (114582082), CKMT1A (114584545), CKMT2 (114606538); creatine kinase M-type: CKM (114603137), 114603141.
(4) Phosphocreatine => Creatinine. Phosphocreatine <=> Creatinine + Orthophosphate (R07420). Non-enzymatic.

## Reaction sequence 3
(1) L-Glutamate => L-Glutamyl 5-phosphate. ATP + L-Glutamate <=> ADP + L-Glutamyl 5-phosphate (R00239, EC 2.7.2.11). Catalysed by delta-1-pyrroline-5-carboxylate synthetase: ALDH18A1 (114597621).
(2) L-Glutamyl 5-phosphate => L-Glutamate 5-semialdehyde. L-Glutamate 5-semialdehyde + Orthophosphate + NADP+ <=> L-Glutamyl 5-phosphate + NADPH + H+ (R03313, EC 1.2.1.41). Catalysed by delta-1-pyrroline-5-carboxylate synthetase: ALDH18A1.
(3) L-Glutamate 5-semialdehyde <=> (S)-1-Pyrroline-5-carboxylate. L-Glutamate 5-semialdehyde <=> (S)-1-Pyrroline-5-carboxylate + H2O (R03314). Non-enzymatic.
(4) (S)-1-Pyrroline-5-carboxylate <=> L-Proline. Reaction R01251 (PYCR1, PYCR3), as in step 3 of reaction sequence 1.

## Reaction sequence 4
(1) L-Arginine => L-Ornithine. L-Arginine + H2O <=> L-Ornithine + Urea (R00551, EC 3.5.3.1). Catalysed by arginase: ARG2 (114595315).
(2) L-Ornithine => Putrescine. L-Ornithine <=> Putrescine + CO2 (R00670, EC 4.1.1.17). Catalysed by ornithine decarboxylase: ODC1 (114593789).

## Reaction sequence 5 (genes listed for only part of it)
(1) Putrescine => N-Acetylputrescine. Reaction R01156. No gene is listed for this step.
(2) N-Acetylputrescine => N4-Acetylaminobutanal. N-Acetylputrescine + H2O + Oxygen <=> N4-Acetylaminobutanal + Ammonia + Hydrogen peroxide (R04025, EC 1.4.3.4). Catalysed by monoamine oxidase: MAOB (114596152), 114596153.
(3) N4-Acetylaminobutanal => 4-Acetamidobutanoate. N4-Acetylaminobutanal + NAD+ + H2O <=> 4-Acetamidobutanoate + NADH + H+ (R05050, EC 1.2.1.3). Catalysed by aldehyde dehydrogenase (NAD+): ALDH3A2 (114585313), ALDH2 (114602743), ALDH16A1 (114608072); aldehyde dehydrogenase family 9 member A1: ALDH9A1 (114598470); aldehyde dehydrogenase family 7 member A1: ALDH7A1 (114606883), 114606885.
(4) 4-Acetamidobutanoate => 4-Aminobutanoate. Reaction R01987. No gene is listed for this step.

## Reaction sequence 6 (genes listed for only part of it)
(1) L-Arginine => Agmatine. L-Arginine <=> Agmatine + CO2 (R00566, EC 4.1.1.19). Catalysed by arginine decarboxylase: AZIN2 (114601695).
(2) Agmatine => Putrescine. Reaction R01157. No gene is listed for this step.
(3) New starting compound: S-Adenosyl-L-methionine => S-Adenosylmethioninamine. S-Adenosyl-L-methionine + H+ <=> S-Adenosylmethioninamine + CO2 (R00178, EC 4.1.1.50). Catalysed by S-adenosylmethionine decarboxylase: AMD1 (114594044).
(4) S-Adenosylmethioninamine + Putrescine => Spermidine. S-Adenosylmethioninamine + Putrescine <=> 5'-Methylthioadenosine + Spermidine (R01920, EC 2.5.1.16). Catalysed by spermidine synthase: SRM (114602442).

## Further reactions
* L-Glutamate 5-semialdehyde => L-Glutamate. L-Glutamate 5-semialdehyde + NADP+ + H2O <=> L-Glutamate + NADPH + H+ (R13148, EC 1.2.1.88). Catalysed by 1-pyrroline-5-carboxylate dehydrogenase: ALDH4A1 (114602860).
* L-Arginine => N(omega)-Hydroxyarginine. L-Arginine + Oxygen + NADPH + H+ <=> N(omega)-Hydroxyarginine + NADP+ + H2O (R00558, EC 1.14.13.39). Catalysed by nitric-oxide synthase, brain: NOS1 (114587067); nitric-oxide synthase, inducible: NOS2 (114585803); nitric-oxide synthase, endothelial: NOS3 (114607850).
* N(omega)-Hydroxyarginine => Nitric oxide. NADPH + 2 N(omega)-Hydroxyarginine + 2 Oxygen + H+ <=> NADP+ + 2 Nitric oxide + 2 L-Citrulline + 2 H2O (R00111, EC 1.14.13.39). Catalysed by nitric-oxide synthase, brain: NOS1; nitric-oxide synthase, inducible: NOS2; nitric-oxide synthase, endothelial: NOS3.
* 4-Guanidinobutanamide => 4-Guanidinobutanoate. 4-Guanidinobutanamide + H2O <=> 4-Guanidinobutanoate + Ammonia (R03180, EC 3.5.1.4). Catalysed by amidase: 114598447.
* 4-Guanidinobutanoate <=> 4-Aminobutanoate. 4-Guanidinobutanoate + H2O <=> 4-Aminobutanoate + Urea (R01990, EC 3.5.3.7). Catalysed by taurocyamine/4-guanidinobutanoate/3-guanidinopropanoate hydrolase: AGMAT (114602390).
* 4-Aminobutanoate => 4-Guanidinobutanoate. L-Arginine + 4-Aminobutanoate <=> L-Ornithine + 4-Guanidinobutanoate (R01989, EC 2.1.4.1). Catalysed by glycine amidinotransferase: GATM.
* 4-Aminobutanoate <=> Homocarnosine. ATP + L-Histidine + 4-Aminobutanoate <=> ADP + Orthophosphate + Homocarnosine (R01991, EC 6.3.2.11). Catalysed by carnosine synthase: CARNS1 (114602074).
* 4-Aminobutanoate => Homocarnosine. Homocarnosine + H2O <=> 4-Aminobutanoate + L-Histidine (R01992, EC 3.4.13.18, 3.4.13.20). Catalysed by beta-Ala-His dipeptidase: 114600793, 114600796; cytosolic nonspecific dipeptidase: CNDP2 (114600794).
* Putrescine => 4-Aminobutyraldehyde. Putrescine + Oxygen + H2O <=> 4-Aminobutyraldehyde + Ammonia + Hydrogen peroxide (R01151, EC 1.4.3.22). Catalysed by diamine oxidase: AOC1 (114607277), 114607667.
* 4-Aminobutyraldehyde => 4-Aminobutanoate. 4-Aminobutyraldehyde + NADP+ + H2O <=> 4-Aminobutanoate + NADPH + H+ (R01986, EC 1.2.1.3). Catalysed by aldehyde dehydrogenase (NAD+): ALDH3A2, ALDH2, ALDH16A1; aldehyde dehydrogenase family 9 member A1: ALDH9A1; aldehyde dehydrogenase family 7 member A1: ALDH7A1, 114606885.
* 4-Aminobutyraldehyde => 4-Aminobutanoate. 4-Aminobutyraldehyde + NAD+ + H2O <=> 4-Aminobutanoate + NADH + H+ (R02549, EC 1.2.1.3). Catalysed by aldehyde dehydrogenase (NAD+): ALDH3A2, ALDH2, ALDH16A1; aldehyde dehydrogenase family 9 member A1: ALDH9A1; aldehyde dehydrogenase family 7 member A1: ALDH7A1, 114606885.
* Putrescine => N-Acetylputrescine. Acetyl-CoA + Putrescine <=> CoA + N-Acetylputrescine (R01154, EC 2.3.1.57). Catalysed by diamine N-acetyltransferase: 114581888, 114582313, 114582414, 114582596, SATL1 (114589574), SAT1 (114596216), 114608090.
* S-Adenosylmethioninamine + Spermidine => Spermine. S-Adenosylmethioninamine + Spermidine <=> 5'-Methylthioadenosine + Spermine (R02869, EC 2.5.1.22). Catalysed by spermine synthase: SMS (114596224).
* Spermine => Spermidine. Spermine + Oxygen + H2O <=> Spermidine + 3-Aminopropanal + Hydrogen peroxide (R09076, EC 1.5.3.16). Catalysed by spermine oxidase: SMOX (114604214).
* L-Glutamate 5-semialdehyde => L-Glutamate. L-Glutamate 5-semialdehyde + NAD+ + H2O <=> L-Glutamate + NADH + H+ (R00245, EC 1.2.1.88). Catalysed by 1-pyrroline-5-carboxylate dehydrogenase: ALDH4A1.
* (S)-1-Pyrroline-5-carboxylate => L-Glutamate. (S)-1-Pyrroline-5-carboxylate + NAD+ + 2 H2O <=> L-Glutamate + NADH + H+ (R00707, EC 1.2.1.88). Catalysed by 1-pyrroline-5-carboxylate dehydrogenase: ALDH4A1.
* L-Proline => Hydroxyproline. L-Proline + 2-Oxoglutarate + Oxygen <=> Hydroxyproline + Succinate + CO2 (R01252, EC 1.14.11.2). Catalysed by prolyl 4-hydroxylase: P4HA2 (114591257), P4HA3 (114595533), P4HA1 (114597261).
* Hydroxyproline => L-1-Pyrroline-3-hydroxy-5-carboxylate. Hydroxyproline + Quinone <=> L-1-Pyrroline-3-hydroxy-5-carboxylate + Hydroquinone (R03295, EC 1.5.5.3). Catalysed by hydroxyproline dehydrogenase: PRODH2 (114582127).
* L-1-Pyrroline-3-hydroxy-5-carboxylate => Hydroxyproline. Hydroxyproline + NAD+ <=> L-1-Pyrroline-3-hydroxy-5-carboxylate + NADH + H+ (R03291, EC 1.5.1.2). Catalysed by pyrroline-5-carboxylate reductase: PYCR1, PYCR3.
* L-1-Pyrroline-3-hydroxy-5-carboxylate => Hydroxyproline. Hydroxyproline + NADP+ <=> L-1-Pyrroline-3-hydroxy-5-carboxylate + NADPH + H+ (R03293, EC 1.5.1.2). Catalysed by pyrroline-5-carboxylate reductase: PYCR1, PYCR3.
* L-4-Hydroxyglutamate semialdehyde => L-erythro-4-Hydroxyglutamate. L-erythro-4-Hydroxyglutamate + NADH + H+ <=> L-4-Hydroxyglutamate semialdehyde + NAD+ + H2O (R05051, EC 1.2.1.88). Catalysed by 1-pyrroline-5-carboxylate dehydrogenase: ALDH4A1.
* L-erythro-4-Hydroxyglutamate => (4R)-4-Hydroxy-2-oxoglutarate. L-erythro-4-Hydroxyglutamate + 2-Oxoglutarate <=> (4R)-4-Hydroxy-2-oxoglutarate + L-Glutamate (R05052, EC 2.6.1.1). Catalysed by aspartate aminotransferase, cytoplasmic: 114585883, GOT1L1 (114585884), GOT1 (114597608); aspartate aminotransferase, mitochondrial: GOT2 (114601856).
* (4R)-4-Hydroxy-2-oxoglutarate => Glyoxylate + Pyruvate. (4R)-4-Hydroxy-2-oxoglutarate <=> Pyruvate + Glyoxylate (R00471, EC 4.1.3.16). Catalysed by 4-hydroxy-2-oxoglutarate aldolase: HOGA1 (114597588).
* L-1-Pyrroline-3-hydroxy-5-carboxylate => L-erythro-4-Hydroxyglutamate. L-1-Pyrroline-3-hydroxy-5-carboxylate + NAD+ + 2 H2O <=> L-erythro-4-Hydroxyglutamate + NADH + H+ (R04444, EC 1.2.1.88). Catalysed by 1-pyrroline-5-carboxylate dehydrogenase: ALDH4A1.
* L-1-Pyrroline-3-hydroxy-5-carboxylate => L-erythro-4-Hydroxyglutamate. L-1-Pyrroline-3-hydroxy-5-carboxylate + NADP+ + 2 H2O <=> L-erythro-4-Hydroxyglutamate + NADPH + H+ (R04445, EC 1.2.1.88). Catalysed by 1-pyrroline-5-carboxylate dehydrogenase: ALDH4A1.
* D-Proline => 1-Pyrroline-2-carboxylate. D-Proline + Oxygen <=> 1-Pyrroline-2-carboxylate + Hydrogen peroxide (R02894, EC 1.4.3.3). Catalysed by D-amino-acid oxidase: DAO (114582185).
* Peptide => L-Proline. Peptide + H2O <=> L-Proline + Peptide (R00135, EC 3.4.11.5). Catalysed by cytosol aminopeptidase: LAP3 (114604074).
* trans-3-Hydroxy-L-proline => 1-Pyrroline-2-carboxylate. trans-3-Hydroxy-L-proline <=> 1-Pyrroline-2-carboxylate + H2O (R04374, EC 4.2.1.77). Catalysed by trans-L-3-hydroxyproline dehydratase: L3HYPDH (114600110).

The pathway described above: Arginine and proline metabolism - Podarcis muralis (common wall lizard)
KEGG pathway pmua00330
Class: Metabolism > Amino acid metabolism

## Modules complete in this genome
* Polyamine biosynthesis, arginine => ornithine => putrescine (M00134)
* GABA biosynthesis, eukaryotes, putrescine => GABA (M00135)
* Creatine pathway (M00047)
* Proline biosynthesis, glutamate => proline (M00015)
* Proline degradation, proline => glutamate (M00970)
* Proline metabolism (M00972)
